A KEGG organism pathway
Organism: Saccharolobus shibatae (Prokaryotes > Archaea > Thermoproteota > Saccharolobus)
Projected from a reference pathway through KEGG orthologs, so not all of it need apply to this organism.

[Reactions]
* 3-Oxopropanoate => Acetyl-CoA. 3-Oxopropanoate + CoA + NAD+ <=> Acetyl-CoA + CO2 + NADH + H+ (R00705, EC 1.2.1.18, 1.2.1.27). Catalysed by malonate-semialdehyde dehydrogenase (acetylating) / methylmalonate-semialdehyde dehydrogenase: J5U23_02005.
* 3-Oxopropanoate => Acetyl-CoA. 3-Oxopropanoate + CoA + NADP+ <=> Acetyl-CoA + CO2 + NADPH + H+ (R00706, EC 1.2.1.18). Catalysed by malonate-semialdehyde dehydrogenase (acetylating) / methylmalonate-semialdehyde dehydrogenase: J5U23_02005.
* Glycerone phosphate => D-Glyceraldehyde 3-phosphate. D-Glyceraldehyde 3-phosphate <=> Glycerone phosphate (R01015, EC 5.3.1.1). Catalysed by triosephosphate isomerase (TIM): J5U23_00901.
* D-Glucose 6-phosphate <=> 1D-myo-Inositol 3-phosphate (R07324, EC 5.5.1.4). Catalysed by myo-inositol-1-phosphate synthase: J5U23_02588, J5U23_03106.

This pathway is Inositol phosphate metabolism - Saccharolobus shibatae.
KEGG pathway sshi00562
Class: Metabolism > Carbohydrate metabolism
